RNA processing > RNA surveillance > exosome complex > EXO9 core complex > component RRP46
Malus domestica, MapMan bin assignment (PLAZA 5.0)

Identifier: 16.4.1.1.6
Parent bin: RNA processing > RNA surveillance > exosome complex > EXO9 core complex

Genes assigned to this bin (2):
- MD01G1039900
- MD15G1311800
